(R)-noradrenaline biosynthesis in Phaethon lepturus

Class: Catecholamine biosynthesis. Proteins placed by automatic annotation (unreviewed entries).

Sub-pathway: (R)-noradrenaline from dopamine
Step 1 of 1: dopamine beta-monooxygenase (EC 1.14.17.1). Genes: N335_05529 (A0A091UNU7)
  dopamine + 2 L-ascorbate + O2 = (R)-noradrenaline + 2 monodehydro-L-ascorbate radical + H2O [RHEA:19117]
